One subsystem of EMBL GEMs Vagococcus penaei CD276, a genome-scale metabolic model of Vagococcus penaei CD276: 3 reactions and 3 genes.
The model file names no subsystems; reactions are grouped by the subsystem or pathway that their identifiers have in BiGG, VMH, KEGG or MetaCyc, so a group may be only a fragment of its pathway.

1. Adenylate kinase (Inorganic triphosphate), EC 2.7.4.3
   AMP + Inorganic triphosphate <-> ADP + Diphosphate  (cytosol)
   Genes: WP_077275916.1

2. CTP synthase  NH3, EC 6.3.4.2
   ATP + Ammonium + UTP -> ADP + CTP + 2 H+ + Phosphate  (cytosol)
   Genes: WP_077275151.1

3. 5-Methylcytosine aminohydrolase, EC 3.5.4.1
   H+ + H2O + 5-Methylcytosine <-> Ammonium + Thymine  (cytosol)
   Genes: WP_077276564.1

Genes: WP_077275916.1, WP_077275151.1, WP_077276564.1

Subsystem: Nucleotide Metabolism